L-proline biosynthesis in Frischella perrara

Class: Amino-acid biosynthesis. Proteins placed by automatic annotation (unreviewed entries).

Sub-pathway: L-glutamate 5-semialdehyde from L-glutamate
Step 1 of 2: glutamate 5-kinase (EC 2.7.2.11). Genes: proB (FPB0191_01347, A0A0A7S2U5)
  L-glutamate + ATP = L-glutamyl 5-phosphate + ADP [RHEA:14877]
Step 2 of 2: glutamate-5-semialdehyde dehydrogenase (EC 1.2.1.41). Genes: proA (FPB0191_01345, A0A0A7S0R2)
  L-glutamate 5-semialdehyde + phosphate + NADP(+) = L-glutamyl 5-phosphate + NADPH + H(+) [RHEA:19541]

Sub-pathway: L-proline from L-glutamate 5-semialdehyde
Step 1 of 1: pyrroline-5-carboxylate reductase (EC 1.5.1.2). Genes: proC (FPB0191_01229, A0A0A7S0Q9), proC (FPB0191_02063, A0A0A7S373)
  L-proline + NADP(+) = (S)-1-pyrroline-5-carboxylate + NADPH + 2 H(+) [RHEA:14109]
  L-proline + NAD(+) = (S)-1-pyrroline-5-carboxylate + NADH + 2 H(+) [RHEA:14105]
